Organism: Spirodela polyrhiza
Source: MapMan bin assignment (MapMan store resource 545)

Genes assigned to this bin (1):
- spipo10g0023500

MapMan bin: RNA processing > pre-RNA splicing > U2-type-intron-specific major spliceosome > U6-associated LSm accessory ribonucleoprotein complex > component LSm7
Identifier: 16.1.1.7.7
Parent bin: RNA processing > pre-RNA splicing > U2-type-intron-specific major spliceosome > U6-associated LSm accessory ribonucleoprotein complex
